MapMan bin: Protein biosynthesis > ribosome biogenesis > large ribosomal subunit (LSU) > LSU processome > pre-60S ribosomal subunit nuclear export > export factor (Bud20)
Species: Cenchrus purpureus
Database: MapMan bin assignment (PLAZA 5.0)
Identifier: 17.1.2.2.2.3
Parent bin: Protein biosynthesis > ribosome biogenesis > large ribosomal subunit (LSU) > LSU processome > pre-60S ribosomal subunit nuclear export

Genes assigned to this bin (2):
- GWHGAORA012391
- GWHGAORA037350
